Pyruvate metabolism in Rhodospirillum rubrum ATCC 11170
Subsystem of EMBL GEMs Rhodospirillum rubrum ATCC 11170, a genome-scale metabolic model of Rhodospirillum rubrum ATCC 11170. It holds 10 reactions and 17 genes.
The model file names no subsystems; reactions are grouped by the subsystem or pathway that their identifiers have in BiGG, VMH, KEGG or MetaCyc, so a group may be only a fragment of its pathway.

1. Acetate kinase (ACKr), EC 2.7.2.15
   Acetate + ATP ⇌ Acetyl phosphate + ADP  (cytosol)
   Genes: YP_426008.1 or YP_426555.1

2. Phosphotransacetylase (PTAr), EC 2.3.1.8
   Acetyl-CoA + Phosphate ⇌ Acetyl phosphate + CoA  (cytosol)
   Genes: YP_426556.1 or YP_428079.1

3. Acetyl-CoA synthetase (ACS), EC 6.2.1.1
   Acetate + ATP + CoA → Acetyl-CoA + AMP + Diphosphate  (cytosol)
   Genes: YP_428656.1 or YP_428776.1

4. Succinyl-CoA:acetate CoA transferase (SUCOAACTr), EC 2.8.3.18
   Acetate + Succinyl-CoA ⇌ Acetyl-CoA + Succinate  (cytosol)
   Genes: YP_427014.1

5. Aldose reductase (acetol) (ALR3)
   Acetol + H+ + NADPH → (S)-Propane-1,2-diol + NADP+  (cytosol)
   Genes: YP_425992.1

6. Pyruvate formate lyase (PFL), EC 2.3.1.54
   CoA + Pyruvate → Acetyl-CoA + Formate  (cytosol)
   Genes: YP_428082.1 or (YP_425991.1 and YP_426004.1) or (YP_428081.1 and YP_428082.1)

7. Pyruvate flavodoxin oxidoreductase (PFOR), EC 1.2.7.-, 1.2.7.1
   CoA + H+ + Pyruvate + Flavodoxin (oxidized) - obsolete → Acetyl-CoA + CO2 + Flavodoxin (reduced) - obsolete  (cytosol)
   Genes: YP_427599.1 and YP_428024.1

8. Pyruvate synthase (POR5)
   CoA + 2 Flavodoxin semi oxidized + Pyruvate → Acetyl-CoA + CO2 + 2 Flavodoxin reduced + H+  (cytosol)
   Genes: YP_427485.1

9. Alcohol dehydrogenase  reverse rxn  acetaldehyde   ethanol (ALCD2ir), EC 1.1.1.71
   Acetaldehyde + H+ + NADH → Ethanol + NAD+  (cytosol)
   Genes: YP_428145.1

10. Alcohol dehydrogenase (ethanol) (ALCD2x), EC 1.1.1.71
   Ethanol + NAD+ ⇌ Acetaldehyde + H+ + NADH  (cytosol)
   Genes: YP_425992.1 or YP_428145.1 or YP_428486.1

Genes: YP_426008.1, YP_426555.1, YP_428656.1, YP_428776.1, YP_428145.1, YP_425992.1, YP_428486.1, YP_428082.1, YP_425991.1, YP_426004.1, YP_428081.1, YP_427599.1, YP_428024.1, YP_427485.1, YP_426556.1, YP_428079.1, YP_427014.1